Membrane Lipid Metabolism in Thioalkalivibrio denitrificans ALJD
Subsystem of EMBL GEMs Thioalkalivibrio denitrificans ALJD, a genome-scale metabolic model of Thioalkalivibrio denitrificans ALJD. It holds 40 reactions and 14 genes.
The model file names no subsystems; reactions are grouped by the subsystem or pathway that their identifiers have in BiGG, VMH, KEGG or MetaCyc, so a group may be only a fragment of its pathway.

1. Acyl-CoA dehydrogenase (hexanoyl-CoA), EC 1.3.99.3
   FAD + Hexanoyl-CoA (n-C6:0CoA) <-> FADH2 + Trans-Hex-2-enoyl-CoA  (cytosol)

2. 3-hydroxyacyl-CoA dehydratase (3-hydroxyhexanoyl-CoA), EC 4.2.1.74
   (S)-3-Hydroxyhexanoyl-CoA <-> H2O + Trans-Hex-2-enoyl-CoA  (cytosol)
   Genes: WP_077280322.1

3. Acyl-CoA dehydrogenase (octanoyl-CoA), EC 1.3.99.3
   FAD + Octanoyl-CoA (n-C8:0CoA) <-> FADH2 + Trans-Oct-2-enoyl-CoA  (cytosol)

4. 3-hydroxyacyl-CoA dehydratase (3-hydroxyoctanoyl-CoA), EC 4.2.1.74
   (S)-3-Hydroxyoctanoyl-CoA <-> H2O + Trans-Oct-2-enoyl-CoA  (cytosol)
   Genes: WP_077280322.1

5. Acyl-CoA dehydrogenase (dodecanoyl-CoA), EC 1.3.99.3
   Dodecanoyl-CoA (n-C12:0CoA) + FAD -> Trans-Dodec-2-enoyl-CoA + FADH2  (cytosol)

6. 3-hydroxyacyl-CoA dehydratase (3-hydroxydodecanoyl-CoA), EC 4.2.1.74
   (S)-3-Hydroxydodecanoyl-CoA <-> Trans-Dodec-2-enoyl-CoA + H2O  (cytosol)
   Genes: WP_077280322.1

7. 3-cis-2-trans-enoyl-CoA isomerase, EC 5.3.3.8
   Tetradecenoyl-CoA (n-C14:1CoA) <-> Trans-Tetradec-2-enoyl-CoA  (cytosol)
   Genes: WP_077278846.1 or WP_077280322.1

8. 3-hydroxyacyl-CoA dehydratase (3-hydroxytetradecanoyl-CoA), EC 4.2.1.74
   (S)-3-Hydroxytetradecanoyl-CoA <-> H2O + Trans-Tetradec-2-enoyl-CoA  (cytosol)
   Genes: WP_077280322.1

9. 3-cis-2-trans-enoyl-CoA isomerase, EC 5.3.3.8
   Hexadecenoyl-CoA (n-C16:1CoA) <-> Trans-Hexadec-2-enoyl-CoA  (cytosol)
   Genes: WP_077278846.1 or WP_077280322.1

10. 3-hydroxyacyl-CoA dehydratase (3-hydroxyhexadecanoyl-CoA), EC 4.2.1.74
   (S)-3-Hydroxyhexadecanoyl-CoA <-> H2O + Trans-Hexadec-2-enoyl-CoA  (cytosol)
   Genes: WP_077280322.1

11. 3-cis-2-trans-enoyl-CoA isomerase, EC 5.3.3.8
   Octadecenoyl-CoA (n-C18:1CoA) <-> Trans-Octadec-2-enoyl-CoA  (cytosol)
   Genes: WP_077278846.1 or WP_077280322.1

12. 3-hydroxyacyl-CoA dehydratase (3-hydroxyoctadecanoyl-CoA), EC 4.2.1.134
   (S)-3-Hydroxyoctadecanoyl-CoA <-> H2O + Trans-Octadec-2-enoyl-CoA  (cytosol)
   Genes: WP_077280322.1

13. 3-hydroxyacyl-CoA dehydratase (3-hydroxybutanoyl-CoA), EC 4.2.1.55
   (S)-3-Hydroxybutanoyl-CoA <-> Crotonoyl-CoA + H2O  (cytosol)
   Genes: WP_077280322.1

14. 3-hydroxyacyl-CoA dehydrogenase (acetoacetyl-CoA), EC 1.1.1.35
   (S)-3-Hydroxybutanoyl-CoA + NAD+ -> Acetoacetyl-CoA + H+ + NADH  (cytosol)
   Genes: WP_077278846.1

15. Acetyl-CoA C-acetyltransferase, EC 2.3.1.9
   2 Acetyl-CoA <-> Acetoacetyl-CoA + CoA  (cytosol)
   Genes: WP_077279734.1

16. 3-hydroxyacyl-CoA dehydrogenase (3-oxohexanoyl-CoA), EC 1.1.1.35
   (S)-3-Hydroxyhexanoyl-CoA + NAD+ -> 3-Oxohexanoyl-CoA + H+ + NADH  (cytosol)
   Genes: WP_077278846.1

17. Acetyl-CoA C-acyltransferase (butanoyl-CoA) (r), EC 2.3.1.9
   Acetyl-CoA + Butanoyl-CoA <-> 3-Oxohexanoyl-CoA + CoA  (cytosol)

18. 3-hydroxyacyl-CoA dehydrogenase (3-oxooctanoyl-CoA), EC 1.1.1.35
   (S)-3-Hydroxyoctanoyl-CoA + NAD+ -> 3-Oxooctanoyl-CoA + H+ + NADH  (cytosol)
   Genes: WP_077278846.1

19. 3-hydroxyacyl-CoA dehydrogenase (3-oxododecanoyl-CoA), EC 1.1.1.35
   (S)-3-Hydroxydodecanoyl-CoA + NAD+ -> 3-Oxododecanoyl-CoA + H+ + NADH  (cytosol)
   Genes: WP_077278846.1

20. 3-hydroxyacyl-CoA dehydrogenase (3-oxohexadecanoyl-CoA), EC 1.1.1.35
   (S)-3-Hydroxyhexadecanoyl-CoA + NAD+ -> 3-Oxohexadecanoyl-CoA + H+ + NADH  (cytosol)
   Genes: WP_077278846.1

21. Acetyl-CoA C-acyltransferase (tetradecanoyl-CoA) (r), EC 2.3.1.9
   Acetyl-CoA + Tetradecanoyl-CoA (n-C14:0CoA) <-> 3-Oxohexadecanoyl-CoA + CoA  (cytosol)

22. 3-hydroxyacyl-CoA dehydrogenase (3-oxooctadecanoyl-CoA), EC 1.1.1.35
   (S)-3-Hydroxyoctadecanoyl-CoA + NAD+ -> 3-Oxooctadecanoyl-CoA + H+ + NADH  (cytosol)
   Genes: WP_077278846.1

23. Acetyl-CoA acyltransferase (hexadecanoyl-CoA), (r)
   3-Oxooctadecanoyl-CoA + CoA <-> Acetyl-CoA + Palmitoyl-CoA (n-C16:0CoA)  (cytosol)

24. Acetyl-CoA carboxylase, EC 6.4.1.2
   Acetyl-CoA + ATP + Bicarbonate -> ADP + H+ + Malonyl-CoA + Phosphate  (cytosol)
   Genes: WP_077277857.1 and WP_077279402.1 and WP_077279403.1 and WP_077280013.1

25. Malonyl-CoA-ACP transacylase, EC 2.3.1.86
   Acyl carrier protein + Malonyl-CoA <-> CoA + Malonyl-[acyl-carrier protein]  (cytosol)
   Genes: WP_077280249.1 or (WP_077280249.1 and WP_077280251.1)

26. Fatty acid biosynthesis (n-C12:0)
   Acetoacetyl-ACP + 14 H+ + 4 Malonyl-[acyl-carrier protein] + 10 NADPH -> 4 Acyl carrier protein + 4 CO2 + Dodecanoyl-ACP (n-C12:0ACP) + 5 H2O + 10 NADP+  (cytosol)
   Genes: WP_077277276.1 and WP_077277864.1 and WP_077280250.1 and WP_077280254.1

27. Acetyl-CoA ACP transacylase, EC 2.3.1.86
   Acyl carrier protein + Acetyl-CoA <-> Acetyl-ACP + CoA  (cytosol)
   Genes: WP_077280254.1

28. Beta-ketoacyl-ACP synthase, EC 2.3.1.86
   Acetyl-ACP + H+ + Malonyl-[acyl-carrier protein] -> Acyl carrier protein + Acetoacetyl-ACP + CO2  (cytosol)
   Genes: WP_077280254.1

29. Fatty acid biosynthesis (n-C14:0)
   Acetoacetyl-ACP + 17 H+ + 5 Malonyl-[acyl-carrier protein] + 12 NADPH -> 5 Acyl carrier protein + 5 CO2 + 6 H2O + Myristoyl-ACP (n-C14:0ACP) + 12 NADP+  (cytosol)
   Genes: WP_077277276.1 and WP_077277864.1 and WP_077280250.1 and WP_077280254.1

30. Fatty acid biosynthesis (n-C16:0)
   Acetoacetyl-ACP + 20 H+ + 6 Malonyl-[acyl-carrier protein] + 14 NADPH -> 6 Acyl carrier protein + 6 CO2 + 7 H2O + 14 NADP+ + Palmitoyl-ACP (n-C16:0ACP)  (cytosol)
   Genes: WP_077277276.1 and WP_077277864.1 and WP_077280250.1 and WP_077280254.1

31. 3-hydroxy-myristoyl-ACP synthesis
   Dodecanoyl-ACP (n-C12:0ACP) + 2 H+ + Malonyl-[acyl-carrier protein] + NADPH -> (R)-3-Hydroxytetradecanoyl-[acyl-carrier protein] + Acyl carrier protein + CO2 + NADP+  (cytosol)
   Genes: WP_077280250.1 and WP_077280254.1

32. Beta-ketoacyl-ACP synthase (2), EC 2.3.1.180
   Acetyl-CoA + H+ + Malonyl-[acyl-carrier protein] -> Acetoacetyl-ACP + CO2 + CoA  (cytosol)
   Genes: WP_077280254.1

33. Malonyl-ACP decarboxylase, EC 4.1.1.87
   H+ + Malonyl-[acyl-carrier protein] -> Acetyl-ACP + CO2  (cytosol)
   Genes: WP_077280254.1

34. CDP-Diacylglycerol pyrophostatase (Ecoli)
   H2O + 0.02 CDPdiacylglycerol (E coli) -> CMP + 2 H+ + 0.02 Phosphatidate (E.coli)  (cytosol)

35. CDP-Diacylglycerol synthetase (Ecoli)
   CTP + H+ + 0.02 Phosphatidate (E.coli) <-> Diphosphate + 0.02 CDPdiacylglycerol (E coli)  (cytosol)
   Genes: WP_077277870.1

36. 3-hydroxyacyl-CoA dehydratase (3-hydroxydecanoyl-CoA), EC 4.2.1.74
   (S)-3-Hydroxydecanoyl-CoA <-> Trans-Dec-2-enoyl-CoA + H2O  (cytosol)
   Genes: WP_077280322.1

37. 3-hydroxyacyl-CoA dehydrogenase (3-oxodecanoyl-CoA), EC 1.1.1.35
   3-Oxodecanoyl-CoA + H+ + NADH <-> (S)-3-Hydroxydecanoyl-CoA + NAD+  (cytosol)

38. 3-hydroxyacyl-CoA dehydrogenase (3-oxodecanoyl-CoA), EC 1.1.1.35
   (S)-3-Hydroxydecanoyl-CoA + NAD+ -> 3-Oxodecanoyl-CoA + H+ + NADH  (cytosol)
   Genes: WP_077278846.1

39. 3-hydroxyacyl-CoA dehydrogenase (3-oxotetradecanoyl-CoA), EC 1.1.1.35
   3-Oxotetradecanoyl-CoA + H+ + NADH <-> (S)-3-Hydroxytetradecanoyl-CoA + NAD+  (cytosol)

40. 3-hydroxyacyl-CoA dehydrogenase (3-oxotetradecanoyl-CoA), EC 1.1.1.35
   (S)-3-Hydroxytetradecanoyl-CoA + NAD+ -> 3-Oxotetradecanoyl-CoA + H+ + NADH  (cytosol)
   Genes: WP_077278846.1